# Porphyrin metabolism - Paraburkholderia phytofirmans PsJN
KEGG pathway bpy00860
Organism: Paraburkholderia phytofirmans PsJN (Prokaryotes > Bacteria > Betaproteobacteria > Paraburkholderia)
Projected from a reference pathway through KEGG orthologs, so not all of it need apply to this organism.
Class: Metabolism > Metabolism of cofactors and vitamins

Porphyrins are a group of chemical compounds with the backbone ring structure consisting of four linked pyrrole units. Metal complexes of porphyrins, as well as those of corrinoids with the one-carbon shorter ring structure, play important biological roles. They include iron-containing heme, magnesium-containing chlorophyll, nickel-containing coenzyme F430 and cobalt-containing cobamide (such as vitamin B12 coenzyme) as shown in this map.

## Heme biosynthesis, plants and bacteria, glutamate => heme (module M00121, complete in this genome)
(1) L-Glutamate => L-Glutamyl-tRNA(Glu). tRNA(Glu) + L-Glutamate + ATP <=> L-Glutamyl-tRNA(Glu) + Diphosphate + AMP (R05578, EC 6.1.1.17). Catalysed by glutamyl-tRNA synthetase: Bphyt_2495.
(2) L-Glutamyl-tRNA(Glu) => (S)-4-Amino-5-oxopentanoate. L-Glutamyl-tRNA(Glu) + NADPH + H+ <=> (S)-4-Amino-5-oxopentanoate + tRNA(Glu) + NADP+ (R04109, EC 1.2.1.70). Catalysed by glutamyl-tRNA reductase: Bphyt_3521.
(3) (S)-4-Amino-5-oxopentanoate => 5-Aminolevulinate. 5-Aminolevulinate <=> (S)-4-Amino-5-oxopentanoate (R02272, EC 5.4.3.8). Catalysed by glutamate-1-semialdehyde 2,1-aminomutase: Bphyt_2005, Bphyt_6410, Bphyt_6417, Bphyt_3098.
(4) 5-Aminolevulinate => Porphobilinogen. 2 5-Aminolevulinate <=> Porphobilinogen + 2 H2O (R00036, EC 4.2.1.24). Catalysed by porphobilinogen synthase: Bphyt_3613.
(5) Porphobilinogen => Hydroxymethylbilane. 4 Porphobilinogen + H2O <=> Hydroxymethylbilane + 4 Ammonia (R00084, EC 2.5.1.61). Catalysed by hydroxymethylbilane synthase: Bphyt_1069.
(6) Hydroxymethylbilane => Uroporphyrinogen III. Hydroxymethylbilane <=> Uroporphyrinogen III + H2O (R03165, EC 4.2.1.75). Catalysed by uroporphyrinogen III methyltransferase / synthase: Bphyt_1070.
(7) Uroporphyrinogen III => Coproporphyrinogen III. Uroporphyrinogen III <=> Coproporphyrinogen III + 4 CO2 (R03197, EC 4.1.1.37). Catalysed by uroporphyrinogen decarboxylase: Bphyt_3890.
(8) Coproporphyrinogen III => Protoporphyrinogen IX. Coproporphyrinogen III + Oxygen <=> Protoporphyrinogen IX + 2 CO2 + 2 H2O (R03220, EC 1.3.3.3). Catalysed by coproporphyrinogen III oxidase: Bphyt_1299. Alternatively: Coproporphyrinogen III + 2 S-Adenosyl-L-methionine <=> Protoporphyrinogen IX + 2 CO2 + 2 L-Methionine + 2 5'-Deoxyadenosine (R06895, EC 1.3.98.3). Catalysed by oxygen-independent coproporphyrinogen III oxidase: Bphyt_3122.
(9) Protoporphyrinogen IX => Protoporphyrin. Protoporphyrinogen IX + 3 Oxygen <=> Protoporphyrin + 3 Hydrogen peroxide (R03222, EC 1.3.3.4). Catalysed by protoporphyrinogen/coproporphyrinogen III oxidase: Bphyt_0073. Alternatively: Protoporphyrinogen IX + 3 Acceptor <=> Protoporphyrin + 3 Reduced acceptor (R12605, EC 1.3.99.-). Catalysed by protoporphyrinogen IX oxidase: Bphyt_3376.
(10) Protoporphyrin => Heme. Protoporphyrin + Fe2+ <=> Heme + 2 H+ (R00310, EC 4.98.1.1). Catalysed by protoporphyrin/coproporphyrin ferrochelatase: Bphyt_0733.

## Cobalamin biosynthesis, cobyrinate a,c-diamide => cobalamin (module M00122, complete in this genome)
(1) Cob(II)yrinate a,c diamide => Adenosyl cobyrinate a,c diamide. 2 ATP + 2 Cob(II)yrinate a,c diamide + [Reduced NADPH---hemoprotein reductase] <=> 2 Triphosphate + 2 Adenosyl cobyrinate a,c diamide + [Oxidized NADPH---hemoprotein reductase] (R12184, EC 2.5.1.17). Catalysed by cob(I)alamin adenosyltransferase: Bphyt_0722; cob(I)alamin adenosyltransferase: Bphyt_4997.
(2) Adenosyl cobyrinate a,c diamide => Adenosyl cobyrinate hexaamide. Adenosyl cobyrinate a,c diamide + 4 L-Glutamine + 4 ATP + 4 H2O <=> Adenosyl cobyrinate hexaamide + 4 L-Glutamate + 4 Orthophosphate + 4 ADP (R05225, EC 6.3.5.10). Catalysed by adenosylcobyric acid synthase: Bphyt_1005.
(3) Adenosyl cobyrinate hexaamide => Adenosyl cobinamide. ATP + Adenosyl cobyrinate hexaamide + (R)-1-Aminopropan-2-ol <=> ADP + Orthophosphate + Adenosyl cobinamide (R07302, EC 6.3.1.10). Catalysed by cobalamin biosynthesis protein CobC: Bphyt_1002; adenosylcobinamide-phosphate synthase: Bphyt_1003, Bphyt_2972.
(4) Adenosyl cobinamide => Adenosyl cobinamide phosphate. Adenosyl cobinamide + ATP <=> Adenosyl cobinamide phosphate + ADP (R05221, EC 2.7.1.156). Catalysed by adenosylcobinamide kinase / adenosylcobinamide-phosphate guanylyltransferase: Bphyt_1004. Alternatively: Adenosyl cobinamide + GTP <=> Adenosyl cobinamide phosphate + GDP (R06558, EC 2.7.1.156). Catalysed by adenosylcobinamide kinase / adenosylcobinamide-phosphate guanylyltransferase: Bphyt_1004.
  Alternative to steps 3-4: Adenosyl cobyrinate hexaamide => Adenosyl cobinamide phosphate. Adenosyl cobyrinate hexaamide + D-1-Aminopropan-2-ol O-phosphate + ATP <=> Adenosyl cobinamide phosphate + ADP + Orthophosphate (R06529, EC 6.3.1.10). Catalysed by cobalamin biosynthesis protein CobC: Bphyt_1002; adenosylcobinamide-phosphate synthase: Bphyt_1003, Bphyt_2972.
(5) Adenosyl cobinamide phosphate => Adenosine-GDP-cobinamide. Adenosyl cobinamide phosphate + GTP <=> Adenosine-GDP-cobinamide + Diphosphate (R05222, EC 2.7.7.62). Catalysed by adenosylcobinamide kinase / adenosylcobinamide-phosphate guanylyltransferase: Bphyt_1004.
(6) New starting compound: Dimethylbenzimidazole => N1-(5-Phospho-alpha-D-ribosyl)-5,6-dimethylbenzimidazole. Nicotinate D-ribonucleotide + Dimethylbenzimidazole <=> Nicotinate + N1-(5-Phospho-alpha-D-ribosyl)-5,6-dimethylbenzimidazole + H+ (R04148, EC 2.4.2.21). Catalysed by nicotinate-nucleotide--dimethylbenzimidazole phosphoribosyltransferase: Bphyt_0998.
(7) N1-(5-Phospho-alpha-D-ribosyl)-5,6-dimethylbenzimidazole => alpha-Ribazole. N1-(5-Phospho-alpha-D-ribosyl)-5,6-dimethylbenzimidazole + H2O <=> alpha-Ribazole + Orthophosphate (R04594, EC 3.1.3.73). Catalysed by alpha-ribazole phosphatase: Bphyt_1000.
(8) Adenosine-GDP-cobinamide + alpha-Ribazole => Cobamide coenzyme. Cobamide coenzyme + GMP <=> Adenosine-GDP-cobinamide + alpha-Ribazole (R05223, EC 2.7.8.26). Catalysed by adenosylcobinamide-GDP ribazoletransferase: Bphyt_0999.

## Cobalamin biosynthesis, anaerobic, uroporphyrinogen III => sirohydrochlorin => cobyrinate a,c-diamide (module M00924, partly present)
(1) Uroporphyrinogen III => Precorrin 2. 2 S-Adenosyl-L-methionine + Uroporphyrinogen III <=> 2 S-Adenosyl-L-homocysteine + Precorrin 2 (R03194, EC 2.1.1.107). Catalysed by uroporphyrin-III C-methyltransferase: Bphyt_4999, Bphyt_0975, Bphyt_1982; uroporphyrinogen III methyltransferase / synthase: Bphyt_1070.
(2) Precorrin 2 => Sirohydrochlorin. Reaction R03947. No gene is listed for this step.
(3) Sirohydrochlorin => Cobalt-sirohydrochlorin. Sirohydrochlorin + Cobalt ion <=> Cobalt-sirohydrochlorin + 2 H+ (R05807, EC 4.99.1.3). Catalysed by sirohydrochlorin cobaltochelatase: Bphyt_0981.
(4) Cobalt-sirohydrochlorin => Cobalt-factor III. Cobalt-sirohydrochlorin + S-Adenosyl-L-methionine <=> Cobalt-factor III + S-Adenosyl-L-homocysteine (R05808, EC 2.1.1.151). Catalysed by precorrin-2/cobalt-factor-2 C20-methyltransferase: Bphyt_5371.
(5) Cobalt-factor III => Cobalt-precorrin 4. S-Adenosyl-L-methionine + Cobalt-factor III + Reduced acceptor <=> S-Adenosyl-L-homocysteine + Cobalt-precorrin 4 + Acceptor (R11580, EC 2.1.1.272). Catalysed by cobalt-precorrin 5A hydrolase / cobalt-factor III methyltransferase / precorrin-3B C17-methyltransferase: Bphyt_5372.
(6) Cobalt-precorrin 4 => Cobalt-precorrin 5A. Cobalt-precorrin 4 + S-Adenosyl-L-methionine <=> Cobalt-precorrin 5A + S-Adenosyl-L-homocysteine (R05810, EC 2.1.1.271). Catalysed by precorrin-4/cobalt-precorrin-4 C11-methyltransferase: Bphyt_5365.
(7) Cobalt-precorrin 5A => Cobalt-precorrin 5B. Cobalt-precorrin 5A + H2O <=> Cobalt-precorrin 5B + Acetaldehyde (R07772, EC 3.7.1.12). Catalysed by cobalt-precorrin 5A hydrolase: Bphyt_4998; cobalt-precorrin 5A hydrolase / cobalt-factor III methyltransferase / precorrin-3B C17-methyltransferase: Bphyt_5372.
(8) Cobalt-precorrin 5B => Cobalt-precorrin 6. Cobalt-precorrin 5B + S-Adenosyl-L-methionine <=> Cobalt-precorrin 6 + S-Adenosyl-L-homocysteine (R07773, EC 2.1.1.195). Catalysed by cobalt-precorrin-5B (C1)-methyltransferase: Bphyt_5367.
(9) Cobalt-precorrin 6 => Cobalt-dihydro-precorrin 6. Cobalt-precorrin 6 + NADH + H+ <=> Cobalt-dihydro-precorrin 6 + NAD+ (R05812, EC 1.3.1.106). Catalysed by precorrin-6A/cobalt-precorrin-6A reductase: Bphyt_5366.
(10) Cobalt-dihydro-precorrin 6 => Cobalt-precorrin 7. Cobalt-dihydro-precorrin 6 + S-Adenosyl-L-methionine <=> Cobalt-precorrin 7 + S-Adenosyl-L-homocysteine + CO2 (R07774, EC 2.1.1.196). Catalysed by precorrin-6B C5,15-methyltransferase / cobalt-precorrin-6B C5,C15-methyltransferase: Bphyt_5368.
(11) Cobalt-precorrin 7 => Cobalt-precorrin 8. Cobalt-precorrin 7 + S-Adenosyl-L-methionine <=> Cobalt-precorrin 8 + S-Adenosyl-L-homocysteine (R07775, EC 2.1.1.289). Catalysed by precorrin-6B C5,15-methyltransferase / cobalt-precorrin-6B C5,C15-methyltransferase: Bphyt_5368.
(12) Cobalt-precorrin 8 <=> Cobyrinate (R05814, EC 5.4.99.60). Catalysed by precorrin-8X/cobalt-precorrin-8 methylmutase: Bphyt_5370.
(13) Cobyrinate => Cob(II)yrinate a,c diamide. Cobyrinate + 2 L-Glutamine + 2 ATP + 2 H2O <=> Cob(II)yrinate a,c diamide + 2 L-Glutamate + 2 ADP + 2 Orthophosphate (R05815, EC 6.3.5.11). Catalysed by cobyrinic acid a,c-diamide synthase: Bphyt_4996.

## Cobalamin biosynthesis, aerobic, uroporphyrinogen III => precorrin 2 => cobyrinate a,c-diamide (module M00925, partly present)
(1) Uroporphyrinogen III => Precorrin 2. Reaction R03194 (Bphyt_4999, Bphyt_0975, Bphyt_1982, Bphyt_1070), as in step 1 of module M00924.
(2) Precorrin 2 => Precorrin 3A. S-Adenosyl-L-methionine + Precorrin 2 <=> S-Adenosyl-L-homocysteine + Precorrin 3A + H+ (R03948, EC 2.1.1.130). Catalysed by precorrin-2/cobalt-factor-2 C20-methyltransferase: Bphyt_5371.
(3) Precorrin 3A => Precorrin 3B. Precorrin 3A + Oxygen + NADH + H+ <=> Precorrin 3B + NAD+ + H2O (R05217, EC 1.14.13.83). Catalysed by precorrin-3B synthase: Bphyt_5369.
(4) Precorrin 3B => Precorrin 4. S-Adenosyl-L-methionine + Precorrin 3B <=> S-Adenosyl-L-homocysteine + Precorrin 4 (R05180, EC 2.1.1.131). Catalysed by cobalt-precorrin 5A hydrolase / cobalt-factor III methyltransferase / precorrin-3B C17-methyltransferase: Bphyt_5372.
(5) Precorrin 4 => Precorrin 5. S-Adenosyl-L-methionine + Precorrin 4 <=> S-Adenosyl-L-homocysteine + Precorrin 5 (R05181, EC 2.1.1.133). Catalysed by precorrin-4/cobalt-precorrin-4 C11-methyltransferase: Bphyt_5365.
(6) Precorrin 5 => Precorrin 6X. Reaction R05219. No gene is listed for this step.
(7) Precorrin 6X => Precorrin 6Y. Precorrin 6Y + NADP+ <=> Precorrin 6X + NADPH + H+ (R05150, EC 1.3.1.54). Catalysed by precorrin-6A/cobalt-precorrin-6A reductase: Bphyt_5366.
(8) Precorrin 6Y => Precorrin 8X. 2 S-Adenosyl-L-methionine + Precorrin 6Y <=> 2 S-Adenosyl-L-homocysteine + Precorrin 8X + CO2 (R05149, EC 2.1.1.132). Catalysed by precorrin-6B C5,15-methyltransferase / cobalt-precorrin-6B C5,C15-methyltransferase: Bphyt_5368.
(9) Precorrin 8X <=> Hydrogenobyrinate (R05177, EC 5.4.99.61). Catalysed by precorrin-8X/cobalt-precorrin-8 methylmutase: Bphyt_5370.
(10) Hydrogenobyrinate => Hydrogenobyrinate a,c diamide. Hydrogenobyrinate + 2 L-Glutamine + 2 ATP + 2 H2O <=> Hydrogenobyrinate a,c diamide + 2 Orthophosphate + 2 L-Glutamate + 2 ADP (R05224, EC 6.3.5.9). Catalysed by cobyrinic acid a,c-diamide synthase: Bphyt_4996.
(11) Hydrogenobyrinate a,c diamide => Cob(II)yrinate a,c diamide. Hydrogenobyrinate a,c diamide + Cobalt ion + ATP + H2O <=> Cob(II)yrinate a,c diamide + Orthophosphate + ADP + H+ (R05227, EC 6.6.1.2). Catalysed by cobaltochelatase CobN: Bphyt_5001; cobaltochelatase CobS: Bphyt_4365, Bphyt_5308; cobaltochelatase CobT: Bphyt_4366.

## Heme biosynthesis, bacteria, glutamyl-tRNA => coproporphyrin III => heme (module M00926, partly present)
(1) L-Glutamyl-tRNA(Glu) => (S)-4-Amino-5-oxopentanoate. Reaction R04109 (Bphyt_3521), as in step 2 of module M00121.
(2) (S)-4-Amino-5-oxopentanoate => 5-Aminolevulinate. Reaction R02272 (Bphyt_2005, Bphyt_6410, Bphyt_6417, Bphyt_3098), as in step 3 of module M00121.
(3) 5-Aminolevulinate => Porphobilinogen. Reaction R00036 (Bphyt_3613), as in step 4 of module M00121.
(4) Porphobilinogen => Hydroxymethylbilane. Reaction R00084 (Bphyt_1069), as in step 5 of module M00121.
(5) Hydroxymethylbilane => Uroporphyrinogen III. Reaction R03165 (Bphyt_1070), as in step 6 of module M00121.
(6) Uroporphyrinogen III => Coproporphyrinogen III. Reaction R03197 (Bphyt_3890), as in step 7 of module M00121.
(7) Coproporphyrinogen III => Coproporphyrin III. Coproporphyrinogen III + 3 Oxygen <=> Coproporphyrin III + 3 Hydrogen peroxide (R04178, EC 1.3.3.15). Catalysed by protoporphyrinogen/coproporphyrinogen III oxidase: Bphyt_0073.
(8) Coproporphyrin III => Fe-coproporphyrin III. Fe-coproporphyrin III + 2 H+ <=> Coproporphyrin III + Fe2+ (R11329, EC 4.99.1.9). Catalysed by protoporphyrin/coproporphyrin ferrochelatase: Bphyt_0733.
(9) Fe-coproporphyrin III => Heme. Reaction R11522. No gene is listed for this step.

## Further reactions
  Cob(I)yrinate a,c diamide => Adenosyl cobyrinate a,c diamide. Cob(I)yrinate a,c diamide + ATP <=> Adenosyl cobyrinate a,c diamide + Triphosphate (R05220, EC 2.5.1.17). Catalysed by cob(I)alamin adenosyltransferase: Bphyt_0722; cob(I)alamin adenosyltransferase: Bphyt_4997.
  Uroporphyrinogen I => Coproporphyrinogen I. Uroporphyrinogen I <=> Coproporphyrinogen I + 4 CO2 (R04972, EC 4.1.1.37). Catalysed by uroporphyrinogen decarboxylase: Bphyt_3890.
  Protoporphyrin => Magnesium protoporphyrin. ATP + Protoporphyrin + Magnesium cation + H2O <=> ADP + Orthophosphate + Magnesium protoporphyrin + 2 H+ (R03877, EC 6.6.1.1). Catalysed by magnesium chelatase subunit I: Bphyt_5002.
  Fe2+ => Fe3+. Oxygen + 4 Fe2+ + 4 H+ <=> 4 Fe3+ + 2 H2O (R00078, EC 1.16.3.1). Catalysed by bacterioferritin: Bphyt_2657, Bphyt_5727, Bphyt_1412, Bphyt_2740, Bphyt_0219.
  Heme => Heme O. Heme + H2O + trans,trans-Farnesyl diphosphate <=> Heme O + Diphosphate (R07411, EC 2.5.1.141). Catalysed by heme o synthase: Bphyt_0554.
  Heme O => Heme A. Heme O + H2O + 2 Acceptor <=> Heme A + 2 Reduced acceptor (R07412, EC 1.17.99.9). Catalysed by heme a synthase: Bphyt_0553.
  Heme => Biliverdin-IX-delta + Fe2+. Heme + 3 Reduced acceptor + 3 Oxygen <=> Biliverdin-IX-delta + CO + Fe2+ + 3 Acceptor + 3 H2O (R11816, EC 1.14.99.58). Catalysed by heme oxygenase (biliverdin-IX-beta and delta-forming): Bphyt_0397.
  Heme => Biliverdin-IX-beta + Fe2+. Heme + 3 Reduced acceptor + 3 Oxygen <=> Biliverdin-IX-beta + CO + Fe2+ + 3 Acceptor + 3 H2O (R11817, EC 1.14.99.58). Catalysed by heme oxygenase (biliverdin-IX-beta and delta-forming): Bphyt_0397.
  Cob(I)alamin => Cobamide coenzyme. ATP + Cob(I)alamin <=> Triphosphate + Cobamide coenzyme (R01492, EC 2.5.1.17). Catalysed by cob(I)alamin adenosyltransferase: Bphyt_0722; cob(I)alamin adenosyltransferase: Bphyt_4997.
  Cobinamide => Adenosyl cobinamide. ATP + Cobinamide <=> Triphosphate + Adenosyl cobinamide (R07268, EC 2.5.1.17). Catalysed by cob(I)alamin adenosyltransferase: Bphyt_0722; cob(I)alamin adenosyltransferase: Bphyt_4997.

## Compounds on the reference map, across all species
L-Glutamate; Heme; Glycine; L-Threonine; Cobamide coenzyme; 5-Aminolevulinate; Bilirubin; Biliverdin; Cytochrome c; Cob(II)alamin; Siroheme; Cob(I)alamin; Porphobilinogen; Aquacob(III)alamin; Hydroxymethylbilane; Uroporphyrinogen III; Protoporphyrinogen IX; Hemoglobin; Chlorophyllide; Protoporphyrin; Precorrin 2; Uroporphyrin III; 4,5-Dioxopentanoate; Cyanocobalamin; Protochlorophyllide; L-Glutamyl-tRNA(Glu); Transferrin[Fe(II)]2; Dimethylbenzimidazole; Transferrin[Fe(III)]2; (R)-1-Aminopropan-2-ol; Coproporphyrinogen III; Aminoimidazole ribotide; Magnesium protoporphyrin; (S)-4-Amino-5-oxopentanoate; D-1-Aminopropan-2-ol O-phosphate; Magnesium protoporphyrin monomethyl ester; N1-(5-Phospho-alpha-D-ribosyl)-5,6-dimethylbenzimidazole; Chlorophyll a; Chlorophyll b; Uroporphyrinogen I; Uroporphyrin I; Coproporphyrinogen I; Coproporphyrin I; Coproporphyrin III; Precorrin 3A; Cobyrinate; Cobinamide; alpha-Ribazole; Coenzyme F430; Sirohydrochlorin; Apoferritin; Apotransferrin; Oxyhemoglobin; Myoglobin; Cytochrome a; Catalase; Peroxidase; (3Z)-Phycocyanobilin; Bilirubin beta-diglucuronide; L-Urobilinogen; I-Urobilinogen; D-Urobilinogen; L-Urobilin; Urobilin; D-Urobilin; Pheophytin a; Bacteriopheophytin; (3Z)-Phycoerythrobilin; (3Z)-Phytochromobilin; Precorrin 6Y; Precorrin 6X; Hydrogenobyrinate; Precorrin 3B; Precorrin 4; Precorrin 8X; Precorrin 5; Hydrogenobyrinate a,c diamide; Cob(II)yrinate a,c diamide; Cob(I)yrinate a,c diamide; Adenosyl cobyrinate a,c diamide; Adenosyl cobyrinate hexaamide; Adenosyl cobinamide; Adenosyl cobinamide phosphate; Adenosine-GDP-cobinamide; Bacteriochlorophyll a; Bacteriochlorophyll b; Cobalt-sirohydrochlorin; Cobalt-precorrin 4; Cobalt-precorrin 6; Cobalt-dihydro-precorrin 6; Cobalt-precorrin 8; 15,16-Dihydrobiliverdin; 13(1)-Hydroxy-magnesium-protoporphyrin IX 13-monomethyl ester; 13(1)-Oxo-magnesium-protoporphyrin IX 13-monomethyl ester; Divinylprotochlorophyllide; Divinyl chlorophyllide a; Divinylchlorophyll a; Zn-Bacteriochlorophyll a; L-Threonine O-3-phosphate; Fe2+; Fe3+; Heme A; Heme O; Cobalt-precorrin 5A; Cobalt-precorrin 5B; Cobalt-precorrin 7; 7(1)-Hydroxychlorophyllide a; Chlorophyllide b; Cobalt-factor III; Pheophorbide a; Red chlorophyll catabolite; Pyropheophorbide a; Primary fluorescent chlorophyll catabolite; 7(1)-Hydroxychlorophyll a; 3-Vinylbacteriochlorophyllide a; 3-Hydroxyethylbacteriochlorophyllide a; 3-Hydroxyethylchlorophyllide a; Bacteriochlorophyllide a; Bacteriochlorophyllide b; 8-Ethyl-12-methyl-3-vinylbacteriochlorophyllide d; Bacteriochlorophyllide d; Bacteriochlorophyllide c; Bacteriochlorophyll d; Bacteriochlorophyll c; Ferritin; 5-Oxo-delta-bilirubin; Geranylgeranyl bacteriochlorophyllide a; Fe-coproporphyrin III; 8,12-Diethyl-3-vinylbacteriochlorophyllide d; 12-Ethyl-8-propyl-3-vinylbacteriochlorophyllide d; 12-Ethyl-8-isobutyl-3-vinylbacteriochlorophyllide d; 8-Ethyl-12-methylbacteriochlorophyllide d; 8,12-Diethylbacteriochlorophyllide d; 12-Ethyl-8-propylbacteriochlorophyllide d; 12-Ethyl-8-isobutylbacteriochlorophyllide d; Geranylgeranyl bacteriochlorophyllide b; Nickel-sirohydrochlorin; Nickel-sirohydrochlorin a,c-diamide; 15,17(3)-Seco-F430-17(3)-acid; Bacteriochlorophyllide e; Biliverdin-IX-delta; Biliverdin-IX-beta; 5-Hydroxybenzimidazole; 12,18-Didecarboxysiroheme; Dihydro-heme d1; Heme d1; 5-Methoxybenzimidazole; 5-Methoxy-6-methylbenzimidazole

## Modules complete in this genome
  Heme biosynthesis, plants and bacteria, glutamate => heme (M00121)
  Cobalamin biosynthesis, cobyrinate a,c-diamide => cobalamin (M00122)

## Related pathways
  Purine metabolism; Alanine, aspartate and glutamate metabolism; Glycine, serine and threonine metabolism; Riboflavin metabolism
